Pathway: Butanoate metabolism - Aspergillus fumigatus
KEGG pathway afm00650
Organism: Aspergillus fumigatus (Eukaryotes > Fungi > Ascomycetes > Eurotiomycetes)
The steps and any description are KEGG's general ones. This genome's genes are matched to them by orthology.
Class: Metabolism > Carbohydrate metabolism

GABA (gamma-Aminobutyrate) shunt (module M00027, complete in this genome):
1) L-Glutamate => 4-Aminobutanoate. L-Glutamate <=> 4-Aminobutanoate + CO2 (R00261, EC 4.1.1.15). Catalysed by glutamate decarboxylase: AFUA_3G11120, AFUA_6G13490, AFUA_8G06020.
2) 4-Aminobutanoate <=> Succinate semialdehyde. 4-Aminobutanoate + 2-Oxoglutarate <=> Succinate semialdehyde + L-Glutamate (R01648, EC 2.6.1.19). Catalysed by 4-aminobutyrate aminotransferase / (S)-3-amino-2-methylpropionate transaminase: AFUA_5G06680.
3) Succinate semialdehyde => Succinate. Succinate semialdehyde + NAD+ + H2O <=> Succinate + NADH + H+ (R00713, EC 1.2.1.16). Catalysed by succinate-semialdehyde dehydrogenase / glutarate-semialdehyde dehydrogenase: AFUA_3G00110, AFUA_4G08170. Alternatively: Succinate semialdehyde + NADP+ + H2O <=> Succinate + NADPH + H+ (R00714, EC 1.2.1.16, 1.2.1.79). Catalysed by succinate-semialdehyde dehydrogenase / glutarate-semialdehyde dehydrogenase: AFUA_3G00110, AFUA_4G08170.

Ketone body biosynthesis, acetyl-CoA => acetoacetate/3-hydroxybutyrate/acetone (module M00088, partly present):
1) Acetyl-CoA <=> Acetoacetyl-CoA. 2 Acetyl-CoA <=> CoA + Acetoacetyl-CoA (R00238, EC 2.3.1.9). Catalysed by acetyl-CoA C-acetyltransferase: AFUA_6G14200, AFUA_8G04000.
2) Acetoacetyl-CoA + Acetyl-CoA => (S)-3-Hydroxy-3-methylglutaryl-CoA. (S)-3-Hydroxy-3-methylglutaryl-CoA + CoA <=> Acetyl-CoA + H2O + Acetoacetyl-CoA (R01978, EC 2.3.3.10). Catalysed by hydroxymethylglutaryl-CoA synthase: AFUA_3G10660, AFUA_8G07210.
3) (S)-3-Hydroxy-3-methylglutaryl-CoA => Acetoacetate + Acetyl-CoA. (S)-3-Hydroxy-3-methylglutaryl-CoA <=> Acetyl-CoA + Acetoacetate (R01360, EC 4.1.3.4). Catalysed by hydroxymethylglutaryl-CoA lyase: AFUA_2G12450, AFUA_7G01720.
4) Acetoacetate <=> (R)-3-Hydroxybutanoate. (R)-3-Hydroxybutanoate + NAD+ <=> Acetoacetate + NADH + H+ (R01361, EC 1.1.1.30). Catalysed by 3-hydroxybutyrate dehydrogenase: AFUA_5G09290.
5) From the product of step 3: Acetoacetate => Acetone. Reaction R01366. No gene is listed for this step.

Further reactions:
Acetoacetate <=> Acetoacetyl-CoA. Succinyl-CoA + Acetoacetate <=> Succinate + Acetoacetyl-CoA (R00410, EC 2.8.3.5). Catalysed by 3-oxoacid CoA-transferase: AFUA_1G04120, AFUA_3G04030, AFUA_6G12250.
Acetoacetate => Acetoacetyl-CoA. ATP + Acetoacetate + CoA <=> AMP + Diphosphate + Acetoacetyl-CoA (R01357, EC 6.2.1.16). Catalysed by acetoacetyl-CoA synthetase: AFUA_1G11880, AFUA_8G04770.
Propan-2-ol <=> Acetone. Propan-2-ol + NAD+ <=> Acetone + NADH + H+ (R10703, EC 1.1.1.-). Catalysed by alcohol dehydrogenase: AFUA_3G00620, AFUA_5G00300.
Pyruvate => (S)-2-Acetolactate. (S)-2-Acetolactate + CO2 <=> 2 Pyruvate (R00226, EC 2.2.1.6). Catalysed by acetolactate synthase I/II/III large subunit: AFUA_3G10310; acetolactate synthase I/III small subunit: AFUA_4G07210.
Crotonoyl-CoA <=> (S)-3-Hydroxybutanoyl-CoA. (S)-3-Hydroxybutanoyl-CoA <=> Crotonoyl-CoA + H2O (R03026, EC 4.2.1.17). Catalysed by enoyl-CoA hydratase: AFUA_2G10920, AFUA_8G01210.
(S)-3-Hydroxybutanoyl-CoA <=> Acetoacetyl-CoA. (S)-3-Hydroxybutanoyl-CoA + NADP+ <=> Acetoacetyl-CoA + NADPH + H+ (R01976, EC 1.1.1.157). Catalysed by 3-hydroxybutyryl-CoA dehydrogenase: AFUA_4G04410.
2-Oxoglutarate => 2-Hydroxyglutarate. 2-Hydroxyglutarate + FAD <=> 2-Oxoglutarate + FADH2 (R03534, EC 1.1.99.2). Catalysed by 2-hydroxyglutarate dehydrogenase: AFUA_1G04090.

Compounds on the reference map, across all species:
Pyruvate; Acetyl-CoA; L-Glutamate; 2-Oxoglutarate; Succinate; Succinyl-CoA; Fumarate; Methanol; Butanoyl-CoA; Acetoacetate; Acetone; Succinate semialdehyde; Butanoic acid; Acetoacetyl-CoA; 4-Aminobutanoate; (S)-3-Hydroxy-3-methylglutaryl-CoA; (R)-Malate; Diacetyl; (R)-Acetoin; Crotonoyl-CoA; 4-Hydroxybutanoic acid; (R)-3-Hydroxybutanoate; (S)-3-Hydroxybutanoyl-CoA; Maleic acid; Butanal; (S)-Acetoin; Propan-2-ol; Vinylacetyl-CoA; Glutaconyl-1-CoA; Butanoylphosphate; 2-Hydroxyglutarate; (R,R)-Butane-2,3-diol; (S,S)-Butane-2,3-diol; 2-Hydroxyglutaryl-CoA; (R)-3-Hydroxybutanoyl-CoA; (R)-3-((R)-3-Hydroxybutanoyloxy)butanoate; (S)-2-Acetolactate; 1-Butanol; Poly-beta-hydroxybutyrate; 3-Butynoate; 3-Butyn-1-al; 3-Butyn-1-ol; 4-Hydroxybutyryl-CoA; Methyl acetate; meso-2,3-Butanediol; Propane; Butane

Modules complete in this genome:
GABA (gamma-Aminobutyrate) shunt (M00027)

Related pathways:
Glycolysis / Gluconeogenesis; Citrate cycle (TCA cycle); Alanine, aspartate and glutamate metabolism; Arginine and proline metabolism; Pyruvate metabolism; Vitamin B6 metabolism
